One subsystem of Path2Models BMID000000140805, a genome-scale metabolic model of Serratia proteamaculans (strain 568): 3 reactions and 2 genes.
The model assigns no subsystems; reactions are grouped by the KEGG pathway of their KEGG reaction, so a group may be only a fragment of its pathway. Arrows are two-way because the pipeline did not curate directions.

reaction | equation | compartment | EC | gene rule | PMID
R08042 | H2O + 2-hydroxylamino-4,6-dinitrotoluene + 2 NAD(+) ⇌ 2 H(+) + 2 NADH(2-) + 2,4,6-trinitrotoluene | intracellular | 1.-.-.- | Spro_1172 or Spro_2202 | -
R08017 | 2 H(+) + 2 NADH(2-) + 2,4,6-trinitrotoluene ⇌ 4-hydroxylamino-2,6-dinitrotoluene + H2O + 2 NAD(+) | intracellular | 1.-.-.- | Spro_1172 or Spro_2202 | -
R08014 | 2 H(+) + 2,4,6-trinitrotoluene + 2 NADPH ⇌ 4-hydroxylamino-2,6-dinitrotoluene + H2O + 2 NADP(+) | intracellular | 1.-.-.-, 1.7.1.- | Spro_1172 or Spro_2202 | -

Genes: Spro_1172, Spro_2202

Subsystem: Nitrotoluene degradation